Protein ubiquitination in Morella rubra

Class: Protein modification. Proteins placed by automatic annotation (unreviewed entries).

Member: peptidylprolyl isomerase (EC 5.2.1.8). Genes: CJ030_MR5G024523 (A0A6A1VPT1)
  [protein]-peptidylproline (omega=180) = [protein]-peptidylproline (omega=0) [RHEA:16237]
Member: non-specific serine/threonine protein kinase (EC 2.7.11.1). Genes: CJ030_MR6G016538 (A0A6A1V923)
  L-seryl-[protein] + ATP = O-phospho-L-seryl-[protein] + ADP + H(+) [RHEA:17989]
  L-threonyl-[protein] + ATP = O-phospho-L-threonyl-[protein] + ADP + H(+) [RHEA:46608]
Other members. Genes: CJ030_MR0G027262 (A0A6A1UE93), CJ030_MR0G008872 (A0A6A1UHC8), CJ030_MR0G008883 (A0A6A1UHQ7), CJ030_MR0G020451 (A0A6A1UI97), CJ030_MR0G008636 (A0A6A1UIE5), CJ030_MR0G008017 (A0A6A1UIP5), CJ030_MR0G018653 (A0A6A1UKH8), CJ030_MR0G007566 (A0A6A1UKP0), CJ030_MR0G004700 (A0A6A1UKY8), CJ030_MR0G004701 (A0A6A1UL85), CJ030_MR0G005158 (A0A6A1ULH6), CJ030_MR0G004699 (A0A6A1ULU0), CJ030_MR0G003402 (A0A6A1ULZ6), CJ030_MR8G015526 (A0A6A1UN21), CJ030_MR8G002356 (A0A6A1UN34), CJ030_MR8G004378 (A0A6A1UNH8), CJ030_MR8G002391 (A0A6A1UNQ5), CJ030_MR8G002355 (A0A6A1UNW3), CJ030_MR8G002376 (A0A6A1UP75), CJ030_MR0G004570 (A0A6A1UQ90), CJ030_MR8G019518 (A0A6A1UQK7), CJ030_MR8G002080 (A0A6A1UR87), CJ030_MR8G022384 (A0A6A1URF8), CJ030_MR8G002084 (A0A6A1URP6), CJ030_MR8G002079 (A0A6A1URZ4), CJ030_MR8G015342 (A0A6A1USZ7), CJ030_MR8G015364 (A0A6A1UTG9), CJ030_MR8G002791 (A0A6A1UTK1), CJ030_MR8G027625 (A0A6A1UTW9), CJ030_MR8G028334 (A0A6A1UUI2), CJ030_MR8G001621 (A0A6A1UUL8), CJ030_MR8G023491 (A0A6A1UVE0), CJ030_MR8G004043 (A0A6A1UVP6), CJ030_MR8G001961 (A0A6A1UW96), CJ030_MR8G002118 (A0A6A1UWB9), CJ030_MR8G012773 (A0A6A1UWM9), CJ030_MR7G015322 (A0A6A1UWP6), CJ030_MR8G001619 (A0A6A1UWQ1), CJ030_MR8G021832 (A0A6A1UWQ3), CJ030_MR8G014212 (A0A6A1UXC4), CJ030_MR7G016723 (A0A6A1UXH4), CJ030_MR7G026002 (A0A6A1UYQ1), CJ030_MR7G027981 (A0A6A1UZH1), CJ030_MR7G016771 (A0A6A1UZQ5), CJ030_MR7G009268 (A0A6A1V064), CJ030_MR7G011809 (A0A6A1V0Z6), CJ030_MR7G027917 (A0A6A1V1I2), CJ030_MR7G008262 (A0A6A1V289), CJ030_MR7G008192 (A0A6A1V2F2), CJ030_MR7G011543 (A0A6A1V3D0), CJ030_MR7G011596 (A0A6A1V3J7), CJ030_MR7G008266 (A0A6A1V4H7), CJ030_MR7G012929 (A0A6A1V5X7), CJ030_MR7G001352 (A0A6A1V6J7), CJ030_MR7G028540 (A0A6A1V6Q2), CJ030_MR7G028831 (A0A6A1V6W5), CJ030_MR7G012928 (A0A6A1V731), CJ030_MR7G004140 (A0A6A1V7H5), CJ030_MR6G006518 (A0A6A1V7L1), CJ030_MR0G000303 (A0A6A1V941), CJ030_MR6G027712 (A0A6A1V9S3), CJ030_MR6G010418 (A0A6A1VA73), CJ030_MR7G012953 (A0A6A1VAK1), CJ030_MR6G023544 (A0A6A1VBT8), CJ030_MR6G024198 (A0A6A1VCQ3), CJ030_MR6G010850 (A0A6A1VCS8), CJ030_MR6G010871 (A0A6A1VDI7), CJ030_MR6G024595 (A0A6A1VED8), CJ030_MR6G021539 (A0A6A1VEZ0), CJ030_MR6G002138 (A0A6A1VFJ8), CJ030_MR6G021465 (A0A6A1VFK6), CJ030_MR6G013355 (A0A6A1VGQ5), CJ030_MR6G013228 (A0A6A1VH13), CJ030_MR6G021540 (A0A6A1VJN1), CJ030_MR5G003604 (A0A6A1VN40), CJ030_MR5G000860 (A0A6A1VN92), CJ030_MR5G000861 (A0A6A1VNB0), CJ030_MR5G000863 (A0A6A1VNF3), CJ030_MR5G010369 (A0A6A1VNK5), CJ030_MR5G010371 (A0A6A1VNL5), CJ030_MR5G000862 (A0A6A1VNR6), CJ030_MR5G002505 (A0A6A1VNV2), CJ030_MR5G010373 (A0A6A1VP23), CJ030_MR5G002855 (A0A6A1VP60), CJ030_MR5G002865 (A0A6A1VP68), CJ030_MR5G018749 (A0A6A1VPP8), CJ030_MR5G024540 (A0A6A1VPQ6), CJ030_MR5G016631 (A0A6A1VPR9), CJ030_MR5G025811 (A0A6A1VQ80), CJ030_MR4G025266 (A0A6A1VR27), CJ030_MR5G010366 (A0A6A1VR50), CJ030_MR4G001651 (A0A6A1VRR3), CJ030_MR5G000857 (A0A6A1VS21), CJ030_MR5G024526 (A0A6A1VS92), CJ030_MR5G024505 (A0A6A1VSL5), CJ030_MR4G002178 (A0A6A1VUE4), CJ030_MR5G000859 (A0A6A1VUN5), CJ030_MR5G010370 (A0A6A1VV10), CJ030_MR5G002506 (A0A6A1VV88), CJ030_MR4G009029 (A0A6A1VVE3), CJ030_MR4G021169 (A0A6A1VW12), CJ030_MR4G028422 (A0A6A1VX79), CJ030_MR3G002730 (A0A6A1VXY0), CJ030_MR3G014737 (A0A6A1VYS2), CJ030_MR3G026151 (A0A6A1VZ99), CJ030_MR3G026167 (A0A6A1VZB7), CJ030_MR4G023622 (A0A6A1VZI1), CJ030_MR3G012210 (A0A6A1W0I4), CJ030_MR4G000593 (A0A6A1W0P5), CJ030_MR3G014664 (A0A6A1W0S6), CJ030_MR3G014503 (A0A6A1W1T0), CJ030_MR4G016087 (A0A6A1W270), CJ030_MR3G011048 (A0A6A1W3A6), CJ030_MR3G001920 (A0A6A1W491), CJ030_MR3G001180 (A0A6A1W5G4), CJ030_MR3G011114 (A0A6A1W5M5), CJ030_MR3G015046 (A0A6A1W5Q4), CJ030_MR3G015778 (A0A6A1W5W5), CJ030_MR3G020094 (A0A6A1W7C6), CJ030_MR3G006314 (A0A6A1W7J7), CJ030_MR2G024046 (A0A6A1W8X2), CJ030_MR2G013117 (A0A6A1W936), CJ030_MR2G000232 (A0A6A1W9I3), CJ030_MR3G015771 (A0A6A1W9Y9), CJ030_MR2G028723 (A0A6A1WAZ0), CJ030_MR2G028731 (A0A6A1WBY5), CJ030_MR2G022150 (A0A6A1WC07), CJ030_MR3G015783 (A0A6A1WCH0), CJ030_MR2G022318 (A0A6A1WCS6), CJ030_MR3G009410 (A0A6A1WCT4), CJ030_MR2G018424 (A0A6A1WCW3), CJ030_MR2G002686 (A0A6A1WCZ5), CJ030_MR2G024876 (A0A6A1WDV8), CJ030_MR2G011231 (A0A6A1WE60), CJ030_MR2G002402 (A0A6A1WEK7), CJ030_MR2G016661 (A0A6A1WET0), CJ030_MR2G021707 (A0A6A1WFP9), CJ030_MR2G024702 (A0A6A1WHB5), CJ030_MR2G009987 (A0A6A1WHD0), CJ030_MR1G015655 (A0A6A1WJ55), CJ030_MR1G015010 (A0A6A1WJM0), CJ030_MR1G020804 (A0A6A1WJV3), CJ030_MR1G009164 (A0A6A1WK13), CJ030_MR1G025236 (A0A6A1WL37), CJ030_MR1G008052 (A0A6A1WLE2), CJ030_MR1G023922 (A0A6A1WLE6), CJ030_MR1G008918 (A0A6A1WLX1), CJ030_MR2G023220 (A0A6A1WMS2), CJ030_MR1G017642 (A0A6A1WN30), CJ030_MR1G021676 (A0A6A1WNP6), CJ030_MR1G003944 (A0A6A1WP25), CJ030_MR1G025245 (A0A6A1WQI5), CJ030_MR1G023924 (A0A6A1WQT1), CJ030_MR1G014972 (A0A6A1WQU3), CJ030_MR1G001675 (A0A6A1WRC1), CJ030_MR1G013775 (A0A6A1WRG4), CJ030_MR1G013811 (A0A6A1WRK8), CJ030_MR1G022092 (A0A6A1WRQ7), CJ030_MR1G020805 (A0A6A1WS31), CJ030_MR4G024762 (A0A6A1WS38), CJ030_MR1G013776 (A0A6A1WT35), CJ030_MR1G001682 (A0A6A1WVU5), CJ030_MR1G013778 (A0A6A1WW00), CJ030_MR1G006620 (A0A6A1WZC1)
